# Fructose and mannose metabolism - Vibrio iocasae
KEGG pathway vic00051
Organism: Vibrio iocasae (Prokaryotes > Bacteria > other Gammaproteobacteria > Vibrio)
Projected from a reference pathway through KEGG orthologs, so not all of it need apply to this organism.
Only part of this genome's gene assignments is listed here.
Class: Metabolism > Carbohydrate metabolism

[Reactions]
- D-Fructose 6-phosphate => D-Fructose 1,6-bisphosphate. ATP + D-Fructose 6-phosphate <=> ADP + D-Fructose 1,6-bisphosphate (R00756, EC 2.7.1.11). Catalysed by 6-phosphofructokinase 1: pfkA (SNR28_25335).
- D-Fructose 1,6-bisphosphate => D-Fructose 6-phosphate. D-Fructose 1,6-bisphosphate + H2O <=> D-Fructose 6-phosphate + Orthophosphate (R00762, EC 3.1.3.11). Catalysed by fructose-1,6-bisphosphatase II: glpX (SNR28_25310); fructose-1,6-bisphosphatase I: fbp (SNR28_00515), fbp (SNR28_10905).
- D-Fructose 1,6-bisphosphate <=> D-Glyceraldehyde 3-phosphate. D-Fructose 1,6-bisphosphate <=> Glycerone phosphate + D-Glyceraldehyde 3-phosphate (R01068, EC 4.1.2.13). Catalysed by fructose-bisphosphate aldolase, class II: SNR28_07605.
- D-Glyceraldehyde 3-phosphate <=> Glycerone phosphate (R01015, EC 5.3.1.1). Catalysed by triosephosphate isomerase (TIM): tpiA (SNR28_25330).
- D-Fructose 1-phosphate <=> Glycerone phosphate + D-Glyceraldehyde (R02568, EC 4.1.2.13). Catalysed by fructose-bisphosphate aldolase, class II: SNR28_07605.
- D-Fructose 1-phosphate => D-Fructose 1,6-bisphosphate. ATP + D-Fructose 1-phosphate <=> ADP + D-Fructose 1,6-bisphosphate (R13203, EC 2.7.1.56). Catalysed by 1-phosphofructokinase: pfkB (SNR28_06345).
- D-Fructose => D-Fructose 1-phosphate. Protein N(pi)-phospho-L-histidine + D-Fructose <=> Protein histidine + D-Fructose 1-phosphate (R03232, EC 2.7.1.202). Catalysed by fructose PTS system EIIBC or EIIC component: fruA (SNR28_06350).
- L-Rhamnonate => 2-Dehydro-3-deoxy-L-rhamnonate. L-Rhamnonate <=> 2-Dehydro-3-deoxy-L-rhamnonate + H2O (R03774, EC 4.2.1.90). Catalysed by L-rhamnonate dehydratase: SNR28_02045.
- L-Fucose <=> L-Fuculose (R03163, EC 5.3.1.25, 5.3.1.3). Catalysed by L-fucose/D-arabinose isomerase: fucI (SNR28_12680).
- L-Fuculose => L-Fuculose 1-phosphate. ATP + L-Fuculose <=> ADP + L-Fuculose 1-phosphate (R03241, EC 2.7.1.51). Catalysed by L-fuculokinase: fucK (SNR28_12675).
- L-Fuculose 1-phosphate => (S)-Lactaldehyde + Glycerone phosphate. L-Fuculose 1-phosphate <=> Glycerone phosphate + (S)-Lactaldehyde (R02262, EC 4.1.2.17). Catalysed by L-fuculose-phosphate aldolase: fucA (SNR28_12665).
- D-Allose 6-phosphate <=> D-Allulose 6-phosphate (R09030, EC 5.3.1.6). Catalysed by ribose 5-phosphate isomerase B: rpiB (SNR28_01520).
- alpha-L-Fucopyranose <=> beta-L-Fucopyranose (R10764, EC 5.1.3.29). Catalysed by L-fucose mutarotase: fucU (SNR28_12670).
- D-Mannitol 1-phosphate <=> Mannitol. D-Mannitol 1-phosphate + H2O <=> Mannitol + Orthophosphate (R02167, EC 3.1.3.22). Catalysed by mannitol-1-/sugar-/sorbitol-6-phosphatase: SNR28_00505.
